Organism: Roseateles chitinivorans. Proteins placed by automatic annotation (unreviewed entries).

Member: lipid IVA 3-deoxy-D-manno-octulosonic acid transferase (EC 2.4.99.12). Genes: CS062_21175 (A0A2G9C425), CS062_19415 (A0A2G9C534)
  lipid IVA (E. coli) + CMP-3-deoxy-beta-D-manno-octulosonate = alpha-Kdo-(2->6)-lipid IVA (E. coli) + CMP + H(+) [RHEA:28066]

Pathway: LPS core biosynthesis (bacterial outer membrane biogenesis) in Roseateles chitinivorans.
